EMBL GEMs Shewanella algae MARS 14: Alanine and Aspartate Metabolism
Organism: Shewanella algae MARS 14
7 reactions and 8 genes.
The model file names no subsystems; reactions are grouped by the subsystem or pathway that their identifiers have in BiGG, VMH, KEGG or MetaCyc, so a group may be only a fragment of its pathway.

reaction | equation | compartment | EC | gene rule | PMID
Alanine racemase | L-Alanine <-> D-Alanine | cytosol | 5.1.1.1 | WP_044733636.1 | -
L-alanine transaminase | 2-Oxoglutarate + L-Alanine <-> L-Glutamate + Pyruvate | cytosol | 2.6.1.2 | WP_028779917.1 or WP_044733809.1 | -
Aspartate transaminase | 2-Oxoglutarate + L-Aspartate <-> L-Glutamate + Oxaloacetate | cytosol | 2.6.1.1 | WP_044733809.1 or WP_044734486.1 | -
E L-alanine-alpha-keto acid aminotransferase | L-Alanine + Oxaloacetate <-> L-Aspartate + Pyruvate | cytosol | 2.6.1.12 | WP_044735365.1 | -
Asparagine synthase (glutamine-hydrolysing) | L-Aspartate + ATP + L-Glutamine + H2O -> AMP + L-Asparagine + L-Glutamate + H+ + Diphosphate | cytosol | 6.3.5.4 | WP_044734665.1 | -
L-asparaginase | L-Asparagine + H2O -> L-Aspartate + Ammonium | cytosol | 3.5.1.38 | WP_044734402.1 or WP_044734515.1 | -
L-asparaginase | L-Asparagine + H2O -> L-Aspartate + Ammonium | periplasm | 3.5.1.38 | WP_044734515.1 | -

Genes: WP_044733636.1, WP_028779917.1, WP_044733809.1, WP_044734402.1, WP_044734515.1, WP_044734665.1, WP_044734486.1, WP_044735365.1